UMP biosynthesis via de novo pathway in Boletus reticuloceps

Class: Pyrimidine metabolism. Proteins placed by automatic annotation (unreviewed entries).

Sub-pathway: (S)-dihydroorotate from bicarbonate
Step 2 of 3: aspartate carbamoyltransferase (EC 2.1.3.2); carbamoyl-phosphate synthase (glutamine-hydrolyzing) (EC 6.3.5.5); carbamoyl-phosphate synthase (ammonia) (EC 6.3.4.16); glutaminase (EC 3.5.1.2). Genes: JVT61DRAFT_8728 (A0A8I2YHU7), JVT61DRAFT_7694 (A0A8I2YIA7)
  carbamoyl phosphate + L-aspartate = N-carbamoyl-L-aspartate + phosphate + H(+) [RHEA:20013]
  hydrogencarbonate + L-glutamine + 2 ATP + H2O = carbamoyl phosphate + L-glutamate + 2 ADP + phosphate + 2 H(+) [RHEA:18633]
  hydrogencarbonate + NH4(+) + 2 ATP = carbamoyl phosphate + 2 ADP + phosphate + 2 H(+) [RHEA:18029]
  L-glutamine + H2O = L-glutamate + NH4(+) [RHEA:15889]

Sub-pathway: orotate from (S)-dihydroorotate (quinone route)
Step 1 of 1: dihydroorotate dehydrogenase (quinone) (EC 1.3.5.2). Genes: JVT61DRAFT_4059 (A0A8I3A9L6)
  (S)-dihydroorotate + a quinone = orotate + a quinol [RHEA:30187]

Not placed at a step:
Other members. Genes: JVT61DRAFT_12775 (A0A8I2YST4), JVT61DRAFT_10112 (A0A8I2YX31), JVT61DRAFT_9296 (A0A8I3A5U3), JVT61DRAFT_3057 (A0A8I3A9T1)
